# Lactiplantibacillus plantarum ATCC 202195

Carbohydrate-active enzymes of this genome, by CAZy family (locus or protein name [GenBank protein]).
Taxonomy ID: 1590
Lineage: cellular organisms; Bacteria; Bacillati; Bacillota; Bacilli; Lactobacillales; Lactobacillaceae; Lactiplantibacillus
Glycoside Hydrolases (GH) in 57 proteins; GlycosylTransferases (GT) in 39 proteins; Carbohydrate Esterases (CE) in 1 proteins; Auxiliary Activitys (AA) in 2 proteins; Carbohydrate-Binding Modules (CBM) in 16 proteins

GH1
  G9282_01755 [QVG76570.1]
  G9282_05985 [QVG77318.1]
  G9282_14895 [QVG76106.1]
  G9282_14955 [QVG76118.1]
  G9282_13425 [QVG75836.1]
  G9282_11955 [QVG75562.1]
  G9282_15650 (AscB) [QVG77827.1]
  G9282_15360 [QVG76185.1]
  G9282_12935 [QVG75745.1]
  G9282_14960 [QVG76119.1]
  G9282_11960 [QVG75563.1]
GH2
  G9282_14760 [QVG76082.1]
GH13
  G9282_01055 (TreC) [QVG76436.1]
  G9282_00775 [QVG76381.1]
  G9282_10165 [QVG75226.1]
  G9282_13765 [QVG75903.1]
  G9282_00730 [QVG76372.1]
  G9282_00705 [QVG76368.1]
  G9282_15415 [QVG76196.1]
  G9282_00790 [QVG76384.1]
GH25
  G9282_07285 [QVG77566.1]
  G9282_13260 [QVG75806.1]
  G9282_15340 [QVG76182.1]
  G9282_04605 [QVG77083.1]
  G9282_07670 [QVG77635.1]
  G9282_12110 [QVG75588.1]
GH25+CBM50
  G9282_10470 [QVG75283.1]
  G9282_04890 [QVG77132.1]
  G9282_07315 [QVG77572.1]
GH31
  G9282_14990 [QVG76125.1]
GH32
  G9282_00765 [QVG76379.1]
GH36
  G9282_14770 [QVG76084.1]
GH38
  G9282_13815 [QVG77770.1]
  G9282_15370 [QVG76187.1]
GH42
  G9282_14695 [QVG76072.1]
GH65
  G9282_00125 [QVG76259.1]
  G9282_00740 [QVG76374.1]
  G9282_14975 [QVG76122.1]
  G9282_07515 [QVG77610.1]
GH73
  G9282_04520 [QVG77066.1]
  G9282_11430 [QVG75459.1]
GH78
  G9282_14705 [QVG77781.1]
  G9282_14715 [QVG77782.1]
GH85+CBM32
  G9282_00745 [QVG76375.1]
GH92
  G9282_15385 [QVG76190.1]
GH125
  G9282_15375 [QVG76188.1]
GH126
  G9282_02920 [QVG76775.1]
GH170
  G9282_14950 [QVG76117.1]
  G9282_14890 [QVG76105.1]
  G9282_11915 [QVG75554.1]
GHnc
  G9282_10525 [QVG77751.1]
  G9282_04855 [QVG77126.1]
  G9282_07275 [QVG77564.1]
GT2
  G9282_07655 (fragment) [QVG77728.1]
  G9282_08915 [QVG75015.1]
  G9282_11695 [QVG75511.1]
  G9282_09060 [QVG75039.1]
  G9282_05205 [QVG77189.1]
  G9282_06090 [QVG77338.1]
  G9282_02935 [QVG77694.1]
  G9282_05210 [QVG77190.1]
  G9282_04995 [QVG77151.1]
  G9282_07925 [QVG74826.1]
  G9282_05075 [QVG77167.1]
  G9282_09240 [QVG75073.1]
  G9282_06365 [QVG77392.1]
  G9282_11980 [QVG75567.1]
GT4
  G9282_05620 [QVG77253.1]
  G9282_12235 [QVG75612.1]
  G9282_05460 [QVG77237.1]
  G9282_05650 [QVG77258.1]
  G9282_09075 [QVG75042.1]
  G9282_11470 [QVG75467.1]
  G9282_05065 [QVG77165.1]
  G9282_09070 [QVG75041.1]
  G9282_05465 [QVG77238.1]
  G9282_10920 [QVG75361.1]
  G9282_05060 [QVG77164.1]
  G9282_12230 (Asp1) [QVG75611.1]
  G9282_05655 (Asp1) [QVG77259.1]
GT5
  G9282_00100 (GlgA) [QVG76255.1]
GT26
  G9282_02375 [QVG76671.1]
GT28
  G9282_09460 (MurG) [QVG75116.1]
GT35
  G9282_00105 [QVG76256.1]
GT51
  G9282_07605 [QVG77625.1]
  G9282_06025 [QVG77325.1]
GT111
  G9282_05245 [QVG77196.1]
  G9282_04990 [QVG77710.1]
GT113
  G9282_05005 [QVG77153.1]
GT119
  G9282_09230 [QVG75071.1]
  G9282_10275 [QVG75245.1]
GT131
  G9282_05010 [QVG77154.1]
CE9
  G9282_02365 (NagA) [QVG76669.1]
AA10
  G9282_07340 [QVG77576.1]
  G9282_07395 [QVG77587.1]
CBM34+GH13
  G9282_11870 [QVG75546.1]
CBM48+GH13
  G9282_00085 (GlgB) [QVG76252.1]
CBM50
  G9282_01225 [QVG76469.1]
  G9282_12245 [QVG75614.1]
  G9282_12240 [QVG75613.1]
  G9282_08145 [QVG74869.1]
  G9282_14510 [QVG76038.1]
  G9282_01220 [QVG76468.1]
  G9282_10455 [QVG77750.1]
CBM50+CBM50
  G9282_09330 [QVG75090.1]
CBM50+GHnc
  G9282_12955 [QVG75749.1]
  G9282_12950 [QVG75748.1]